PHAs Metabolism in Pseudaminobacter salicylatoxidans KCT001
Subsystem of EMBL GEMs Pseudaminobacter salicylatoxidans KCT001, a genome-scale metabolic model of Pseudaminobacter salicylatoxidans KCT001. It holds 14 reactions and 1 gene.
The model file names no subsystems; reactions are grouped by the subsystem or pathway that their identifiers have in BiGG, VMH, KEGG or MetaCyc, so a group may be only a fragment of its pathway.

- CoA + C10:0-Medium-chain length Polyhydroxyalkanoate. -> (R)-Hydroxydecanoyl-CoA + Medium-chain length Polyhydroxyalkanoate growing. in the cytosol. DPHAPC100, no gene assigned.
- (R)-Hydroxydecanoyl-CoA + Medium-chain length Polyhydroxyalkanoate growing. -> CoA + C10:0-Medium-chain length Polyhydroxyalkanoate. in the cytosol. PHAPC100, encoded by WP_019173388.1.
- (R)-3-Hydroxydodecanoyl-CoA + Medium-chain length Polyhydroxyalkanoate growing. -> CoA + C12:0-Medium-chain length Polyhydroxyalkanoate. in the cytosol. PHAPC120, encoded by WP_019173388.1.
- CoA + C12:0-Medium-chain length Polyhydroxyalkanoate. -> (R)-3-Hydroxydodecanoyl-CoA + Medium-chain length Polyhydroxyalkanoate growing. in the cytosol. DPHAPC120, no gene assigned.
- (R)-Hydroxydodecanoyl-5-en-CoA + Medium-chain length Polyhydroxyalkanoate growing. -> CoA + C12:1-Medium-chain length Polyhydroxyalkanoate. in the cytosol. PHAPC121, encoded by WP_019173388.1.
- CoA + C12:1-Medium-chain length Polyhydroxyalkanoate. -> (R)-Hydroxydodecanoyl-5-en-CoA + Medium-chain length Polyhydroxyalkanoate growing. in the cytosol. DPHAPC121, no gene assigned.
- (R)-3-hydroxytetradecanoyl-coa + Medium-chain length Polyhydroxyalkanoate growing. -> CoA + C14:0-Medium-chain length Polyhydroxyalkanoate. in the cytosol. PHAPC140, encoded by WP_019173388.1.
- CoA + C14:0-Medium-chain length Polyhydroxyalkanoate. -> (R)-3-hydroxytetradecanoyl-coa + Medium-chain length Polyhydroxyalkanoate growing. in the cytosol. DPHAPC140, no gene assigned.
- (R)-3-hydroxy-cis-myristol-7-eoyl-CoA + Medium-chain length Polyhydroxyalkanoate growing. -> CoA + C14:1-Medium-chain length Polyhydroxyalkanoate. in the cytosol. PHAPC141, encoded by WP_019173388.1.
- CoA + C14:1-Medium-chain length Polyhydroxyalkanoate. -> (R)-3-hydroxy-cis-myristol-7-eoyl-CoA + Medium-chain length Polyhydroxyalkanoate growing. in the cytosol. DPHAPC141, no gene assigned.
- (R)-Hydroxyhexanoyl-CoA + Medium-chain length Polyhydroxyalkanoate growing. -> CoA + C6:0-Medium-chain length Polyhydroxyalkanoate in the cytosol. PHAPC60, encoded by WP_019173388.1.
- CoA + C6:0-Medium-chain length Polyhydroxyalkanoate -> (R)-Hydroxyhexanoyl-CoA + Medium-chain length Polyhydroxyalkanoate growing. in the cytosol. DPHAPC60, no gene assigned.
- (R)-Hydroxyoctanoyl-CoA + Medium-chain length Polyhydroxyalkanoate growing. -> CoA + C8:0-Medium-chain length Polyhydroxyalkanoate. in the cytosol. PHAPC80, encoded by WP_019173388.1.
- CoA + C8:0-Medium-chain length Polyhydroxyalkanoate. -> (R)-Hydroxyoctanoyl-CoA + Medium-chain length Polyhydroxyalkanoate growing. in the cytosol. DPHAPC80, no gene assigned.